L-threonine biosynthesis in Halovulum dunhuangense

Class: Amino-acid biosynthesis. Proteins placed by automatic annotation (unreviewed entries).

Sub-pathway: L-threonine from L-aspartate
Step 1 of 5: aspartate kinase (EC 2.7.2.4). Genes: HMH01_04725 (A0A849L0F6)
  L-aspartate + ATP = 4-phospho-L-aspartate + ADP [RHEA:23776]
Step 2 of 5: aspartate-semialdehyde dehydrogenase (EC 1.2.1.11). Genes: asd (HMH01_01825, A0A849KVN9)
  L-aspartate 4-semialdehyde + phosphate + NADP(+) = 4-phospho-L-aspartate + NADPH + H(+) [RHEA:24284]
Step 5 of 5: threonine synthase (EC 4.2.3.1). Genes: HMH01_04670 (A0A849L0E5)
  O-phospho-L-homoserine + H2O = L-threonine + phosphate [RHEA:10840]

Not placed at a step:
Other members. Genes: HMH01_12295 (A0A849L512)
